GDP-L-fucose biosynthesis via de novo pathway in Helicobacter typhlonius

Class: Nucleotide-sugar biosynthesis. Proteins placed by automatic annotation (unreviewed entries).

Sub-pathway: GDP-L-fucose from GDP-alpha-D-mannose
Step 2 of 2: GDP-L-fucose synthase (EC 1.1.1.271). Genes: fcl (LS75_000555, A0A099UGR0)
  GDP-beta-L-fucose + NADP(+) = GDP-4-dehydro-alpha-D-rhamnose + NADPH + H(+) [RHEA:18885]
